A KEGG organism pathway
Organism: Flavobacterium nakdongense (Prokaryotes > Bacteria > Bacteroidota > Flavobacterium)
Derived from the reference map by orthology, which does not show that the pathway is active here.
Only part of this genome's gene assignments is listed here.

Reaction sequence 1 (genes listed for only part of it):
(1) CO2 + D-Ribulose 1,5-bisphosphate => 3-Phospho-D-glycerate. Reaction R00024.
(2) 3-Phospho-D-glycerate => 3-Phospho-D-glyceroyl phosphate. ATP + 3-Phospho-D-glycerate <=> ADP + 3-Phospho-D-glyceroyl phosphate (R01512, EC 2.7.2.3). Catalysed by phosphoglycerate kinase: RF683_10165.
(3) 3-Phospho-D-glyceroyl phosphate => D-Glyceraldehyde 3-phosphate. D-Glyceraldehyde 3-phosphate + Orthophosphate + NAD+ <=> 3-Phospho-D-glyceroyl phosphate + NADH + H+ (R01061, EC 1.2.1.12). Catalysed by glyceraldehyde 3-phosphate dehydrogenase (phosphorylating): gap (RF683_02620).
(4) D-Glyceraldehyde 3-phosphate <=> Glycerone phosphate (R01015, EC 5.3.1.1). Catalysed by triosephosphate isomerase (TIM): tpiA (RF683_07030).
(5) D-Glyceraldehyde 3-phosphate + Glycerone phosphate => D-Fructose 1,6-bisphosphate. D-Fructose 1,6-bisphosphate <=> Glycerone phosphate + D-Glyceraldehyde 3-phosphate (R01068, EC 4.1.2.13). Catalysed by fructose-bisphosphate aldolase, class II: fbaA (RF683_08520).
(6) D-Fructose 1,6-bisphosphate => D-Fructose 6-phosphate. D-Fructose 1,6-bisphosphate + H2O <=> D-Fructose 6-phosphate + Orthophosphate (R00762, EC 3.1.3.11). Catalysed by fructose-1,6-bisphosphatase I: fbp (RF683_01535).
(7) D-Fructose 6-phosphate + D-Glyceraldehyde 3-phosphate => D-Erythrose 4-phosphate + D-Xylulose 5-phosphate. Reaction R01067.
(8) D-Erythrose 4-phosphate + Glycerone phosphate => Sedoheptulose 1,7-bisphosphate. Sedoheptulose 1,7-bisphosphate <=> Glycerone phosphate + D-Erythrose 4-phosphate (R01829, EC 4.1.2.13). Catalysed by fructose-bisphosphate aldolase, class II: fbaA.
(9) From the product of step 7: D-Erythrose 4-phosphate + D-Fructose 6-phosphate => Sedoheptulose 7-phosphate + D-Glyceraldehyde 3-phosphate. Sedoheptulose 7-phosphate + D-Glyceraldehyde 3-phosphate <=> D-Erythrose 4-phosphate + D-Fructose 6-phosphate (R08575, EC 2.2.1.2). Catalysed by transaldolase: fsa (RF683_04115).
(10) From the product of step 8: Sedoheptulose 1,7-bisphosphate => Sedoheptulose 7-phosphate. Reaction R01845.
(11) Sedoheptulose 7-phosphate + D-Glyceraldehyde 3-phosphate => D-Ribose 5-phosphate + D-Xylulose 5-phosphate. Reaction R01641.
(12) D-Ribose 5-phosphate <=> D-Ribulose 5-phosphate (R01056, EC 5.3.1.6). Catalysed by ribose 5-phosphate isomerase B: rpiB (RF683_00010).
(13) From the product of step 11: D-Xylulose 5-phosphate => D-Ribulose 5-phosphate. D-Ribulose 5-phosphate <=> D-Xylulose 5-phosphate (R01529, EC 5.1.3.1). Catalysed by ribulose-phosphate 3-epimerase: rpe (RF683_01960).
(14) D-Ribulose 5-phosphate => D-Ribulose 1,5-bisphosphate. Reaction R01523.

Further reactions:
- Oxaloacetate => Phosphoenolpyruvate. ATP + Oxaloacetate <=> ADP + Phosphoenolpyruvate + CO2 (R00341, EC 4.1.1.49). Catalysed by phosphoenolpyruvate carboxykinase (ATP): pckA (RF683_00660).

Name of this pathway: Carbon fixation in photosynthetic organisms - Flavobacterium nakdongense
KEGG pathway fnd00710
Class: Metabolism > Energy metabolism
